Mycolic acid biosynthesis - Thiomicrolovo immobilis
KEGG pathway timm00074
Organism: Thiomicrolovo immobilis (Prokaryotes > Bacteria > Campylobacterota > Thiomicrolovo)
Projected from a reference pathway through KEGG orthologs, so not all of it need apply to this organism.
Only part of this genome's gene assignments is listed here.
Class: Metabolism > Lipid metabolism

## Reactions
* Apo-[acyl-carrier protein] => Acyl-carrier protein. CoA + Apo-[acyl-carrier protein] <=> Adenosine 3',5'-bisphosphate + Acyl-carrier protein (R01625, EC 2.7.8.7). Catalysed by holo-[acyl-carrier protein] synthase: acpS (WCX72_03600).
